# Fatty acid degradation - Woronichinia naegeliana
KEGG pathway wna00071
Organism: Woronichinia naegeliana (Prokaryotes > Bacteria > Cyanobacteriota > Woronichinia)
Genes are placed on KEGG's reference pathway by orthology. The organism may not use every step.
Only part of this genome's gene assignments is listed here.
Class: Metabolism > Lipid metabolism

Reactions
3-Oxohexanoyl-CoA <=> Butanoyl-CoA + Acetyl-CoA. Acetyl-CoA + Butanoyl-CoA <=> CoA + 3-Oxohexanoyl-CoA (R01177, EC 2.3.1.9). Catalysed by acetyl-CoA C-acetyltransferase: KA717_30020.
Acetoacetyl-CoA <=> Acetyl-CoA. 2 Acetyl-CoA <=> CoA + Acetoacetyl-CoA (R00238, EC 2.3.1.9). Catalysed by acetyl-CoA C-acetyltransferase: KA717_30020.
Hexadecanoic acid <=> Palmitoyl-CoA. ATP + Hexadecanoic acid + CoA <=> AMP + Palmitoyl-CoA + Diphosphate (R01280, EC 6.2.1.3). Catalysed by long-chain-fatty-acid---CoA ligase: KA717_06740.
Primary alcohol <=> Aldehyde. Primary alcohol + NAD+ <=> Aldehyde + NADH + H+ (R00623, EC 1.1.1.1). Catalysed by S-(hydroxymethyl)glutathione dehydrogenase / alcohol dehydrogenase: KA717_35420; acetaldehyde dehydrogenase / alcohol dehydrogenase: adhE (KA717_14400).
Aldehyde <=> Fatty acid. Aldehyde + NAD+ + H2O <=> Fatty acid + NADH + H+ (R00631, EC 1.2.1.3). Catalysed by aldehyde dehydrogenase (NAD+): KA717_13960.

Modules complete in this genome
beta-Oxidation, acyl-CoA synthesis (M00086)
